A KEGG organism pathway
Organism: Sorghum bicolor (sorghum) (Eukaryotes > Plants > Monocots > Grass family)
The steps and any description are KEGG's general ones. This genome's genes are matched to them by orthology.

[Reaction sequence 1]
1) Pectin => Pectate. Pectin + n H2O <=> n Methanol + Pectate (R02362, EC 3.1.1.11). Catalysed by pectinesterase: 110435618, 8054729, 8054748, 8054927, 8055333, 8059702, 8062171, 8062269, 8067598, 8068081, 8068100, 8068372, 8072414, 8073428, 8077517, 8077875, 8077893, 8078547, 8079171, 8079625, 8079626, 8082999, 8084011, 8085620, 8085987.
2) Pectate => Digalacturonate. Pectate + H2O <=> Digalacturonate + Pectate (R02360, EC 3.2.1.15). Catalysed by polygalacturonase: 8056602, 8057102, 8057105, 8078478, 8078659, 8081203, 8084851, 8085297.
3) Digalacturonate => D-Galacturonate. Digalacturonate + H2O <=> 2 D-Galacturonate (R07413, EC 3.2.1.67). Catalysed by galacturan 1,4-alpha-galacturonidase: 110431410, 8057857, 8067640, 8067641, 8069600, 8071038, 8071635, 8072690, 8082439.

[Reaction sequence 2]
1) myo-Inositol => D-Glucuronate. myo-Inositol + Oxygen <=> D-Glucuronate + H2O (R01184, EC 1.13.99.1). Catalysed by inositol oxygenase: 110431002.
2) D-Glucuronate <=> D-Glucuronate 1-phosphate. ATP + D-Glucuronate <=> ADP + D-Glucuronate 1-phosphate (R01476, EC 2.7.1.43). Catalysed by glucuronokinase: 8072893.
3) D-Glucuronate 1-phosphate <=> UDP-glucuronate. UTP + D-Glucuronate 1-phosphate <=> Diphosphate + UDP-glucuronate (R01381, EC 2.7.7.64). Catalysed by UDP-sugar pyrophosphorylase: 8065566.

[Further reactions]
  UDP-glucose <=> UDP-glucuronate. UDP-glucose + H2O + 2 NAD+ <=> UDP-glucuronate + 2 NADH + 2 H+ (R00286, EC 1.1.1.22). Catalysed by UDPglucose 6-dehydrogenase: 110436990, 8054209, 8064517, 8081608.
  D-Glucuronate <=> L-Gulonate. L-Gulonate + NADP+ <=> D-Glucuronate + NADPH + H+ (R01481, EC 1.1.1.2). Catalysed by alcohol dehydrogenase (NADP+): 110430313, 8058902, 8060092, 8060093, 8061758, 8061760, 8061761.
  Xylitol <=> D-Xylulose. Xylitol + NAD+ <=> D-Xylulose + NADH + H+ (R01896, EC 1.1.1.14). Catalysed by L-iditol 2-dehydrogenase: 8057862.
  D-Xylulose <=> D-Xylulose 5-phosphate. ATP + D-Xylulose <=> ADP + D-Xylulose 5-phosphate (R01639, EC 2.7.1.17). Catalysed by xylulokinase: 8063547, 8071527.
  D-Glucose 1-phosphate => UDP-glucose. UTP + D-Glucose 1-phosphate <=> Diphosphate + UDP-glucose (R00289, EC 2.7.7.64, 2.7.7.9). Catalysed by UTP--glucose-1-phosphate uridylyltransferase: 8077233, 8085210; UDP-sugar pyrophosphorylase: 8065566.
  D-Xylose <=> D-Xylulose (R01432, EC 5.3.1.5). Catalysed by xylose isomerase: 110432936.
  Pectate => D-Galacturonate. Pectate + H2O <=> D-Galacturonate + Pectate (R01982, EC 3.2.1.15, 3.2.1.67). Catalysed by polygalacturonase: 8056602, 8057102, 8057105, 8078478, 8078659, 8081203, 8084851, 8085297; galacturan 1,4-alpha-galacturonidase: 110431410, 8057857, 8067640, 8067641, 8069600, 8071038, 8071635, 8072690, 8082439.
  Pectate => 4-(4-Deoxy-alpha-D-gluc-4-enuronosyl)-D-galacturonate. Pectate <=> 4-(4-Deoxy-alpha-D-gluc-4-enuronosyl)-D-galacturonate + Pectate (R02361, EC 4.2.2.2). Catalysed by pectate lyase: 8055006, 8059278, 8065039, 8068765, 8070728, 8071678, 8076305, 8080293, 8085441.
  D-Ribulose 5-phosphate <=> D-Xylulose 5-phosphate (R01529, EC 5.1.3.1). Catalysed by ribulose-phosphate 3-epimerase: 110433451, 8054783.
  D-Ribulose <=> D-Ribulose 5-phosphate. ATP + D-Ribulose <=> ADP + D-Ribulose 5-phosphate (R01526, EC 2.7.1.47). Catalysed by D-ribulokinase: 8068453; D-ribulokinase: 8057327.

[Other genes on the map]
  8061088: probable polygalacturonase At1g80170

The pathway described above: Pentose and glucuronate interconversions - Sorghum bicolor (sorghum)
KEGG pathway sbi00040
Class: Metabolism > Carbohydrate metabolism

[Modules complete in this genome]
  Pectin degradation (M00081)
  UDP-GlcA biosynthesis, myo-inositol => GlcA => UDP-GlcA (M00994)
